TRNA-queuosine biosynthesis in Natribacillus halophilus

Class: tRNA modification. Proteins placed by automatic annotation (unreviewed entries).

Member: preQ1 synthase (EC 1.7.1.13). Genes: queF (SAMN04488123_10871, A0A1G8PD28)
  7-aminomethyl-7-carbaguanine + 2 NADP(+) = 7-cyano-7-carbaguanine + 2 NADPH + 3 H(+) [RHEA:13409]
Member: tRNA-guanosine(34) preQ1 transglycosylase (EC 2.4.2.29). Genes: tgt (SAMN04488123_10796, A0A1G8NXZ4)
  7-aminomethyl-7-carbaguanine + guanosine(34) in tRNA = 7-aminomethyl-7-carbaguanosine(34) in tRNA + guanine [RHEA:24104]
Member: S-adenosylmethionine:tRNA ribosyltransferase-isomerase (EC 2.4.99.17). Genes: queA (SAMN04488123_10795, A0A1G8NXX1)
  7-aminomethyl-7-carbaguanosine(34) in tRNA + S-adenosyl-L-methionine = epoxyqueuosine(34) in tRNA + adenine + L-methionine + 2 H(+) [RHEA:32155]
Member: epoxyqueuosine reductase (EC 1.17.99.6). Genes: queG (SAMN04488123_10715, A0A1G8NT10)
  epoxyqueuosine(34) in tRNA + AH2 = queuosine(34) in tRNA + A + H2O [RHEA:32159]
